Organism: Schizophyllum amplum. Proteins placed by automatic annotation (unreviewed entries).

Sub-pathway: 2-dehydro-3-deoxy-D-gluconate from pectin
Step 1 of 5: pectinesterase (EC 3.1.1.11). Genes: BD626DRAFT_65557 (A0A550CB41)
  [(1->4)-alpha-D-galacturonosyl methyl ester](n) + n H2O = [(1->4)-alpha-D-galacturonosyl](n) + n methanol + n H(+) [RHEA:22380]

Not placed at a step:
Other members. Genes: BD626DRAFT_500040 (A0A550CBF8)

Pathway: pectin degradation (glycan metabolism) in Schizophyllum amplum.
